A KEGG organism pathway
Organism: Novilysobacter luteus (Prokaryotes > Bacteria > other Gammaproteobacteria > Novilysobacter)
Projected from a reference pathway through KEGG orthologs, so not all of it need apply to this organism.

Interactions and regulation (reference wiring, genes placed by orthology):
  Key: -> activation, -| inhibition, => induced expression, =| repressed expression, --- binding, -+- dissociation, ..> indirect effect, -/- lost interaction, ... state change.
  dap_1 -| beta-Lactam antibiotics
  beta-Lactam antibiotics -> ampG (indirect effect)
  ampG -> nagZ (indirect effect)

Genes:
  ampG (LYB30171_02470): Anhydromuropeptide permease [K08218]
  nagZ (LYB30171_00999): Beta-hexosaminidase [K01207; EC 3.2.1.52]
  dap_1 (LYB30171_00739): D-aminopeptidase [K01467; EC 3.5.2.6]

The pathway described above: beta-Lactam resistance - Novilysobacter luteus
KEGG pathway llz01501
Class: Human Diseases > Drug resistance: antimicrobial
